One subsystem of KBase model GCF_001305615.1, a genome-scale metabolic model of Actibacterium sp. EMB200-NS6: 63 reactions and 48 genes.
The model file names no subsystems; reactions are grouped by the subsystem or pathway that their identifiers have in BiGG, VMH, KEGG or MetaCyc, so a group may be only a fragment of its pathway.

- H2O + Guanosine 3',5'-bis(diphosphate) -> PPi + GDP in the cytosol. guanosine-3',5'-bis(diphosphate) 3'-diphosphohydrolase (EC 3.1.7.2), encoded by TQ29_RS01690.
- H2O + 2 H+ + Ureidoglycolate -> CO2 + 2 NH3 + Glyoxalate in the cytosol. (S)-ureidoglycolate amidohydrolase (decarboxylating) (EC 3.5.1.116, 3.5.3.19), encoded by TQ29_RS13620.
- ATP + AMP + H+ <-> 2 ADP in the cytosol. ATP:AMP phosphotransferase (EC 2.7.4.3), encoded by TQ29_RS02035.
- H2O + AMP <-> ribose-5-phosphate + Adenine in the cytosol. AMP phosphoribohydrolase (EC 3.2.2.4), encoded by TQ29_RS17265.
- H2O + H+ + Adenine -> NH3 + HYXN in the cytosol. Adenine aminohydrolase (EC 3.5.4.2), encoded by TQ29_RS10970.
- PRPP + HYXN -> PPi + H+ + IMP in the cytosol. IMP:diphosphate phospho-D-ribosyltransferase (EC 2.4.2.8), encoded by TQ29_RS09025.
- GTP + L-Aspartate + IMP -> Phosphate + GDP + 2 H+ + Adenylosuccinate in the cytosol. IMP:L-aspartate ligase (GDP-forming) (EC 6.3.4.4), encoded by TQ29_RS12030.
- Adenylosuccinate <-> AMP + Fumarate in the cytosol. N6-(1,2-dicarboxyethyl)AMP AMP-lyase (fumarate-forming) (EC 4.3.2.2), encoded by TQ29_RS07965.
- SAICAR <-> H+ + Fumarate + AICAR in the cytosol. 1-(5'-Phosphoribosyl)-5-amino-4-(N-succinocarboxamide)-imidazole AMP-lyase (EC 4.3.2.2), encoded by TQ29_RS07965.
- 10-Formyltetrahydrofolate + AICAR <-> Tetrahydrofolate + FAICAR in the cytosol. 10-Formyltetrahydrofolate:5'-phosphoribosyl-5-amino-4-imidazolecarboxamide formyltransferase (EC 2.1.2.3), encoded by TQ29_RS16735.
- 10-Formyltetrahydrofolate + GAR <-> H+ + Tetrahydrofolate + N-Formyl-GAR in the cytosol. 10-Formyltetrahydrofolate:5'-phosphoribosylglycinamide formyltransferase (EC 2.1.2.2), encoded by TQ29_RS12325.
- H2O + ATP + L-Glutamine + N-Formyl-GAR -> ADP + Phosphate + L-Glutamate + H+ + 5'-Phosphoribosylformylglycinamidine in the cytosol. 5'-Phosphoribosylformylglycinamide:L-glutamine amido-ligase (ADP-forming) (EC 6.3.5.3), encoded by TQ29_RS08910 and TQ29_RS10720 and TQ29_RS08915.
- ATP + 5'-Phosphoribosylformylglycinamidine <-> ADP + Phosphate + H+ + AIR in the cytosol. 2-(Formamido)-N1-(5-phosphoribosyl)acetamidine cyclo-ligase (ADP-forming) (EC 6.3.3.1), encoded by TQ29_RS12330.
- H2O + IMP <-> FAICAR in the cytosol. IMP 1,2-hydrolase (decyclizing) (EC 2.1.2.3, 3.5.4.10), encoded by TQ29_RS16735.
- H2O + IMP -> Phosphate + Inosine in the cytosol. Inosine 5'-monophosphate phosphohydrolase (EC 3.1.3.5, 3.1.3.99), encoded by TQ29_RS04430.
- Phosphate + Inosine <-> HYXN + Ribose 1-phosphate in the cytosol. inosine:phosphate alpha-D-ribosyltransferase (EC 2.4.2.1, 2.4.2.15), encoded by TQ29_RS02490.
- H2O + NAD + HYXN <-> NADH + H+ + XAN in the cytosol. hypoxanthine:NAD+ oxidoreductase (EC 1.17.1.4), encoded by TQ29_RS02730 or TQ29_RS02735 or TQ29_RS02735.
- H2O + NAD + XAN -> NADH + H+ + Urate in the cytosol. xanthine:NAD+ oxidoreductase (EC 1.1.1.204, 1.17.1.4), encoded by TQ29_RS02730 and TQ29_RS02735.
- H2O + Xanthosine <-> D-Ribose + XAN in the cytosol. Xanthosine ribohydrolase (EC 3.2.2.1, 3.2.2.8), encoded by TQ29_RS08300.
- H2O + Adenosine <-> D-Ribose + Adenine in the cytosol. Adenosine ribohydrolase (EC 3.2.2.1, 3.2.2.7, 3.2.2.8), encoded by TQ29_RS08300.
- H2O + Inosine <-> D-Ribose + HYXN in the cytosol. Inosine ribohydrolase (EC 3.2.2.1, 3.2.2.2, 3.2.2.8), encoded by TQ29_RS08300.
- H2O + Guanosine <-> D-Ribose + Guanine in the cytosol. Guanosine ribohydrolase (EC 3.2.2.1, 3.2.2.8), encoded by TQ29_RS08300.
- Phosphate + Guanosine <-> Guanine + Ribose 1-phosphate in the cytosol. guanosine:phosphate alpha-D-ribosyltransferase (EC 2.4.2.1, 2.4.2.15), encoded by TQ29_RS02490.
- PRPP + Guanine -> PPi + H+ + GMP in the cytosol. GMP:diphosphate 5-phospho-alpha-D-ribosyltransferase (EC 2.4.2.22, 2.4.2.7, 2.4.2.8), encoded by TQ29_RS09025 or TQ29_RS10540.
- H2O + GMP -> Phosphate + Guanosine in the cytosol. Guanosine 5'-monophosphate phosphohydrolase (EC 3.1.3.5), encoded by TQ29_RS04430.
- ATP + H+ + GMP <-> ADP + GDP in the cytosol. ATP:GMP phosphotransferase (EC 2.7.4.8), encoded by TQ29_RS11325 and TQ29_RS08720.
- Phosphate + Deoxyguanosine <-> Guanine + deoxyribose-1-phosphate in the cytosol. Deoxyguanosine:orthophosphate ribosyltransferase (EC 2.4.2.1, 2.4.2.4), encoded by TQ29_RS02490.
- H2O + H+ + Guanine -> NH3 + XAN in the cytosol. Guanine aminohydrolase (EC 3.5.4.3), encoded by TQ29_RS14320 and TQ29_RS04720 and TQ29_RS11685.
- PRPP + XAN -> PPi + H+ + XMP in the cytosol. XMP:pyrophosphate phosphoribosyltransferase (EC 2.4.2.22, 2.4.2.8), encoded by TQ29_RS09025 or TQ29_RS10540.
- H2O + ATP + L-Glutamine + XMP -> PPi + AMP + L-Glutamate + 3 H+ + GMP in the cytosol. Xanthosine-5'-phosphate:L-glutamine amido-ligase (AMP-forming) (EC 6.3.5.2), encoded by TQ29_RS09350.
- H2O + XMP -> Phosphate + Xanthosine in the cytosol. Xanthosine 5'-phosphate phosphohydrolase (EC 3.1.3.5), encoded by TQ29_RS04430.
- Phosphate + Xanthosine <-> XAN + Ribose 1-phosphate in the cytosol. Xanthosine:orthophosphate ribosyltransferase (EC 2.4.2.-, 2.4.2.1), encoded by TQ29_RS02490.
- Phosphate + Adenosine <-> Adenine + Ribose 1-phosphate in the cytosol. Adenosine:phosphate alpha-D-ribosyltransferase (EC 2.4.2.1), encoded by TQ29_RS02490.
- PRPP + Adenine -> PPi + AMP + H+ in the cytosol. AMP:diphosphate phospho-D-ribosyltransferase (EC 2.4.2.7, 2.4.2.8), encoded by TQ29_RS05505.
- Phosphate + Deoxyadenosine <-> Adenine + deoxyribose-1-phosphate in the cytosol. Deoxyadenosine:orthophosphate ribosyltransferase (EC 2.4.2.1), encoded by TQ29_RS02490.
- Phosphate + Deoxyinosine <-> HYXN + deoxyribose-1-phosphate in the cytosol. Deoxyinosine:orthophosphate ribosyltransferase (EC 2.4.2.1, 2.4.2.4), encoded by TQ29_RS02490.
- H2O + NAD + IMP <-> NADH + H+ + XMP in the cytosol. IMP:NAD+ oxidoreductase (EC 1.1.1.205), encoded by TQ29_RS10785 and TQ29_RS09270.
- H+ + 5'-Phosphoribosyl-4-carboxy-5-aminoimidazole -> CO2 + AIR in the cytosol. 1-(5-Phospho-D-ribosyl)-5-amino-4-imidazolecarboxylate carboxy-lyase (EC 4.1.1.21), encoded by (TQ29_RS03110 and TQ29_RS03115) or TQ29_RS03110 or TQ29_RS03115.
- H2O + dGMP -> Phosphate + Deoxyguanosine in the cytosol. 2'-Deoxyguanosine 5'-monophosphate phosphohydrolase (EC 3.1.3.5), encoded by TQ29_RS04430.
- 5-Hydroxy-2-oxo-4-ureido-2,5-dihydro-1H-imidazole-5-carboxylate -> CO2 + (R)-Allantoin in the cytosol. rxn04457, no gene assigned.
- H2O + L-Glutamine + PRPP -> PPi + L-Glutamate + H+ + 5-Phosphoribosylamine in the cytosol. 5-phosphoribosylamine:diphosphate phospho-alpha-D-ribosyltransferase (glutamate-amidating) (EC 2.4.2.14), encoded by TQ29_RS06510.
- ATP + Glycine + 5-Phosphoribosylamine -> ADP + Phosphate + H+ + GAR in the cytosol. 5-Phospho-D-ribosylamine:glycine ligase (ADP-forming) (EC 6.3.4.13), encoded by TQ29_RS11925.
- ATP + GDP <-> ADP + GTP in the cytosol. ATP:GDP phosphotransferase (EC 2.7.4.6), encoded by TQ29_RS07565.
- H2O + AMP -> Phosphate + Adenosine in the cytosol. Adenosine 5'-monophosphate phosphohydrolase (EC 3.1.3.5), encoded by TQ29_RS04430.
- H2O + H+ + Adenosine -> NH3 + Inosine in the cytosol. Adenosine aminohydrolase (EC 3.5.4.4), encoded by TQ29_RS04325.
- ATP + H+ + dGMP <-> ADP + dGDP in the cytosol. ATP:(d)GMP phosphotransferase (EC 2.7.4.12, 2.7.4.8), encoded by TQ29_RS11325 and TQ29_RS08720.
- ATP + dGDP <-> ADP + dGTP in the cytosol. ATP:dGDP phosphotransferase (EC 2.7.4.6), encoded by TQ29_RS07565.
- ATP + L-Aspartate + 5'-Phosphoribosyl-4-carboxy-5-aminoimidazole -> ADP + Phosphate + H+ + SAICAR in the cytosol. 1-(5-Phosphoribosyl)-5-amino-4-carboxyimidazole:L-aspartate ligase (ADP-forming) (EC 6.3.2.6), encoded by TQ29_RS08925.
- ATP + IDP <-> ADP + ITP in the cytosol. ATP:IDP phosphotransferase (EC 2.7.4.6), encoded by TQ29_RS07565.
- H2O + ADPribose -> AMP + 2 H+ + ribose-5-phosphate in the cytosol. ADPribose ribophosphohydrolase (EC 3.6.1.-, 3.6.1.13, 3.6.1.21), encoded by TQ29_RS12255.
- ATP + GTP <-> AMP + 2 H+ + Guanosine 5'-triphosphate,3'-diphosphate in the cytosol. ATP:GTP 3'-diphosphotransferase (EC 2.7.6.5), encoded by TQ29_RS01690.
- ATP -> PPi + H+ + cAMP in the cytosol. ATP diphosphate-lyase (cyclizing; 3',5'-cyclic-AMP-forming) (EC 4.6.1.1), encoded by (TQ29_RS09075 and TQ29_RS12870) or (TQ29_RS09075 and TQ29_RS12870).
- H2O + 2 H+ + Urea -> CO2 + 2 NH3 in the cytosol. Urea amidohydrolase (EC 3.5.1.5), encoded by (TQ29_RS06585 and TQ29_RS06565 and TQ29_RS06570) or (TQ29_RS06605 and TQ29_RS06560 and TQ29_RS06595 and TQ29_RS06600).
- ATP + H+ + dAMP <-> ADP + dADP in the cytosol. ATP:dAMP phosphotransferase (EC 2.7.4.11, 2.7.4.3), encoded by TQ29_RS02035.
- ATP + dADP <-> ADP + dATP in the cytosol. ATP:dADP phosphotransferase (EC 2.7.4.6), encoded by TQ29_RS07565.
- H2O + 2',3'-Cyclic AMP -> H+ + 3'-AMP in the cytosol. 2',3'-Cyclic AMP 3'-nucleotidohydrolase (EC 3.1.4.16), encoded by TQ29_RS14945.
- H2O + 2',3'-Cyclic GMP -> H+ + Gp in the cytosol. 2',3'-Cyclic GMP 3'-nucleotidohydrolase (EC 3.1.4.16), encoded by TQ29_RS14945.
- H2O + dAMP -> Phosphate + Deoxyadenosine in the cytosol. 2'-Deoxyadenosine 5'-monophosphate phosphohydrolase (EC 3.1.3.5), encoded by TQ29_RS04430.
- H2O + H+ + Deoxyadenosine -> NH3 + Deoxyinosine in the cytosol. Deoxyadenosine aminohydrolase (EC 3.5.4.4), encoded by TQ29_RS04325.
- GTP + trdrd -> H2O + dGTP + trdox in the cytosol. 2'-Deoxyguanosine 5'-triphosphate:oxydized-thioredoxin 2'-oxidoreductase (EC 1.17.4.2), no gene assigned.
- ADP + trdrd -> H2O + dADP + trdox in the cytosol. 2'-Deoxyadenosine 5'-diphosphate:oxidized-thioredoxin 2'-oxidoreductase (EC 1.17.4.1), no gene assigned.
- ATP + Sulfate -> PPi + APS in the cytosol. ATP:sulfate adenylyltransferase (EC 2.7.7.4), no gene assigned.
- ATP + APS <-> ADP + 3-phosphoadenylylsulfate + H+ in the cytosol. ATP:adenylylsulfate 3'-phosphotransferase (EC 2.7.1.25), encoded by TQ29_RS03140.

Subsystem: Purine metabolism